EMBL GEMs bacterium 2013Arg42i 2013Ark11: Citric Acid Cycle
Organism: bacterium 2013Arg42i 2013Ark11
11 reactions and 11 genes.
The model file names no subsystems; reactions are grouped by the subsystem or pathway that their identifiers have in BiGG, VMH, KEGG or MetaCyc, so a group may be only a fragment of its pathway.

- Coenzyme A + S Succinyldihydrolipoamide -> Succinyl-CoA + Dihydrolipoamide in the cytosol. Oxoglutarate dehydrogenase (dihydrolipoamide S-succinyltransferase) (EC 2.3.1.61), encoded by WP_092490596.1.
- ATP + Coenzyme A + Succinate <-> ADP + Phosphate + Succinyl-CoA in the cytosol. Succinyl-CoA synthetase (ADP-forming) (EC 6.2.1.5), encoded by WP_092342946.1 and WP_092342947.1.
- Fumarate + H2O <-> L-Malate in the cytosol. Fumarase (EC 4.2.1.2), encoded by WP_092342202.1.
- L-Malate + Nicotinamide adenine dinucleotide <-> H+ + Nicotinamide adenine dinucleotide - reduced + Oxaloacetate in the cytosol. Malate dehydrogenase (EC 1.1.1.37), encoded by WP_092343193.1.
- Acetyl-CoA + H2O + Oxaloacetate -> Citrate + Coenzyme A + H+ in the cytosol. Citrate synthase (EC 2.3.3.3), encoded by WP_092343199.1.
- Citrate <-> Isocitrate in the cytosol. Aconitase (EC 4.2.1.3), encoded by WP_092343191.1.
- Cis-Aconitate + H2O <-> Isocitrate in the cytosol. Aconitase (half-reaction B, Isocitrate hydro-lyase) (EC 4.2.1.3), encoded by WP_092343191.1.
- Isocitrate + Nicotinamide adenine dinucleotide phosphate <-> 2-Oxoglutarate + CO2 + Nicotinamide adenine dinucleotide phosphate - reduced in the cytosol. Isocitrate dehydrogenase (NADP) (EC 1.1.1.42), encoded by WP_092343641.1.
- 2-Oxoglutarate + Coenzyme A + Nicotinamide adenine dinucleotide -> CO2 + Nicotinamide adenine dinucleotide - reduced + Succinyl-CoA in the cytosol. 2-Oxogluterate dehydrogenase (EC 2.3.1.61), encoded by (WP_092342446.1 and WP_092490596.1 and WP_092490775.1) or (WP_092343201.1 and WP_092490596.1 and WP_092490775.1).
- Citrate <-> Cis-Aconitate + H2O in the cytosol. Aconitase (half-reaction A, Citrate hydro-lyase) (EC 4.2.1.3), encoded by WP_092343191.1.
- Citrate -> Acetate + Oxaloacetate in the cytosol. Citrate lyase (EC 4.1.3.6), no gene assigned.

Genes: WP_092343191.1, WP_092490596.1, WP_092342446.1, WP_092490775.1, WP_092343201.1, WP_092343199.1, WP_092342202.1, WP_092343641.1, WP_092343193.1, WP_092342946.1, WP_092342947.1